# Enzyme classification > EC_3 hydrolases > EC_3.4 hydrolase acting on peptide bond (peptidase)

Organism: Spirodela polyrhiza
Source: MapMan bin assignment (PLAZA 5.0)

Genes assigned to this bin (16):
Spipo1G0035000 Spipo2G0066900 Spipo16G0016400 Spipo21G0042800 Spipo19G0008300 Spipo5G0023800 Spipo11G0013300 Spipo3G0094200 Spipo2G0069100 Spipo2G0109200 Spipo9G0015600 Spipo26G0021800 Spipo2G0014700 Spipo11G0013400 Spipo24G0004700 Spipo16G0001100

Identifier: 50.3.4
Parent bin: Enzyme classification > EC_3 hydrolases
